Clusters of the STRING functional association network
Organism: Klebsiella ornithinolytica
Each line gives the genes, then the name.

ispH, ispE, ispG, ispF, ispD -> Isopentenyl diphosphate metabolic process
coaD, coaBC, coaA, acpH, acpS -> Coenzyme A metabolic process, and 4-phosphopantetheinyl transferase domain superfamily
ykfG_1, pmbA, AJF72620.1, galP_1, sprT, endA, rsmE, yqgE, yqgF, tldD, rng, yhdE, mreD, yedY_1, yedZ, AJF75161.1, panF, prmA, dus_1, fis -> Mixed, incl. Maf-like protein, and PmbA/TldA metallopeptidase domain 1
ykfG_1, pmbA, AJF72620.1, tldD, rng, yhdE, mreD, yedY_1, yedZ, AJF75161.1, panF, prmA, dus_1, fis -> Mixed, incl. Maf-like protein, and PmbA/TldA metallopeptidase domain 1
AJF75161.1, panF, prmA, dus_1, fis -> Mixed, incl. Dihydrouridine synthase (Dus), and DNA packaging complex
rplP, rplV, rplB, rplW, rplC -> Large ribosomal subunit, and Nucleotide-binding alpha-beta plait domain superfamily
ykfG_1, AJF72620.1, rng, yhdE, mreD -> Maf-like protein, and Ribonuclease E/G family
galP_1, sprT, endA, rsmE, yqgE, yqgF -> Mixed, incl. RNA capping, and Ribonucleoside-diphosphate reductase activity
rlmL, AJF72483.1, yebS_2, AJF72485.1, AJF72486.1, prc, proQ, yebS_1, AJF73879.1, yebU, AJF73881.1, AJF73882.1 -> Mixed, incl. Intermembrane lipid transfer, and Paraquat-inducible protein A
prc, proQ, yebS_1, AJF73879.1, yebU -> Mixed, incl. Paraquat-inducible protein A, and Mce/MlaD
rlmL, AJF72483.1, yebS_2, AJF72485.1, AJF72486.1 -> Mixed, incl. THUMP domain, and Paraquat-inducible protein A
mioC_2, asnC, yaeQ, yaeJ, nlpE, lrp_5, ybjJ, kstR2, AJF73392.1, AJF73868.1, raiA -> Mixed, incl. AsnC-type HTH domain, and Flavodoxin-like
ybjJ, kstR2, AJF73392.1, AJF73868.1, raiA -> Mixed, incl. Cytosolic ribosome, and Aspartic-type peptidase activity
rmuC, ubiE, AJF71141.1, ubiB, tatA, tatB, tatC, tatD, ubiD, pepQ, yigZ, ubiC, ubiA, bolA, tatE, ubiF, pepT_2, dcp, grxD, yciI, ptrB, ubiG, pad1, ubiF_1, ubiH, pepP, AJF74846.1, ftsP, yrbA -> Mixed, incl. Ubiquinone metabolic process, and TAT protein transport complex
rmuC, ubiE, AJF71141.1, ubiB, tatA, tatB, tatC, tatD, ubiD, ubiC, ubiA, bolA, tatE, ubiF, grxD, yciI, ubiG, pad1, ubiF_1, ubiH, pepP, AJF74846.1, ftsP, yrbA -> Ubiquinone metabolic process, and TAT protein transport complex
rmuC, ubiE, AJF71141.1, ubiB, tatA, tatB, tatC, tatD, tatE, ubiF, ftsP -> TAT protein transport complex, and Ubiquinone metabolic process
tatA, tatB, tatC, tatD, tatE -> TAT protein transport complex
rmuC, ubiE, AJF71141.1, ubiB, ubiF -> Ubiquinone biosynthesis, and SCP2 sterol-binding domain
ubiD, ubiC, ubiA, bolA, grxD, ubiG, pad1, ubiF_1, ubiH, pepP, AJF74846.1, yrbA -> Ubiquinone metabolic process, and BolA-like protein
ubiG, ubiF_1, ubiH, pepP, AJF74846.1 -> Ubiquinone biosynthesis complex, and YgfB-like
rpsD, AJF70546.1, AJF70547.1, rpsE, rpsQ, rpsC, rpsS, rpsJ, rpsG, rpsB -> Small ribosomal subunit, and K Homology domain, type 2
pepQ, yigZ, pepT_2, dcp, ptrB -> Mixed, incl. Peptidase family M3, and Tripeptidase activity
rpsD, AJF70546.1, AJF70547.1, rpsE, rpsS -> Small ribosomal subunit, and rRNA binding
bfr, ggt, gor, gstB_1, sodA, trxA, yfcG_2, pepA, pepD, tsaA, yajL_2, yajQ, ybdK, ahpC, ahpF, ybhB, gstB_3, trxB, pepN, AJF75251.1, AJF72516.1, katE, tpx, katG, bsaA_2, AJF73381.1, gstA, sodB, btuE, AJF73763.1, ftnA_1, AJF74016.1, AJF74161.1, yfcF, pepB, gshA, gshB, gsp_2 -> Glutathione metabolism, and Reactive oxygen species metabolic process
bfr, sodA, trxA, tsaA, yajL_2, yajQ, ahpC, ahpF, ybhB, trxB, AJF75251.1, AJF72516.1, katE, tpx, katG, sodB, ftnA_1 -> Mixed, incl. Reactive oxygen species metabolic process, and Thioredoxin domain
trxA, tsaA, ahpC, ahpF, trxB, AJF75251.1, AJF72516.1, katE, tpx, katG, sodB -> Reactive oxygen species metabolic process, and Thioredoxin domain
trxA, tsaA, ahpC, ahpF, trxB -> Peroxiredoxin, C-terminal, and Pyridine nucleotide-disulphide oxidoreductase, class-II, active site
ggt, gor, gstB_1, yfcG_2, pepA, pepD, ybdK, gstB_3, pepN, bsaA_2, AJF73381.1, gstA, btuE, AJF73763.1, yfcF, pepB, gshA, gshB, gsp_2 -> Glutathione metabolism
gor, gstB_1, yfcG_2, gstB_3, bsaA_2, AJF73381.1, gstA, btuE, AJF73763.1, yfcF -> Glutathione metabolism
gstB_1, yfcG_2, gstB_3, AJF73381.1, gstA -> Glutathione S-transferase, N-terminal domain
pepA, pepD, pepN, pepB, gshA, gshB -> Glutathione biosynthesis, and Cytosol aminopeptidase family, catalytic domain
yjdC, dipZ, cutA, msrA_1, AJF71899.1, dsbG, AJF75263.1, msrB_1, dipZ-2, AJF73147.1, sigM, dsbD_2, bcp_2, AJF75291.1, AJF73221.1, yhhS_2, AJF73638.1, ccmH_1, dsbE, ccmF, ccmE, AJF73643.1, ccmC, ccmB, ccmA, AJF75326.1, AJF73647.1, AJF73648.1, AJF74028.1, csbX_2, dsbC_1, AJF74835.1, dsbD_1, bdbD, trxA_1, AJF74939.1, yghU -> Mixed, incl. Cytochrome complex assembly, and Gluconate dehydrogenase activity
yjdC, dipZ, cutA, msrA_1, AJF71899.1, dsbG, msrB_1, dipZ-2, AJF73221.1, yhhS_2, AJF73638.1, ccmH_1, dsbE, ccmF, ccmE, AJF73643.1, ccmC, ccmB, ccmA, AJF75326.1, AJF73647.1, AJF73648.1, dsbC_1, AJF74835.1, dsbD_1, bdbD, trxA_1 -> Mixed, incl. Cytochrome complex assembly, and Gluconate dehydrogenase activity
yhhS_2, AJF73638.1, ccmH_1, dsbE, ccmF, ccmE, AJF73643.1, ccmC, ccmB, ccmA, AJF75326.1, AJF73647.1, AJF73648.1 -> Cytochrome complex assembly, and Gluconate dehydrogenase activity
AJF73638.1, ccmH_1, dsbE, ccmF, ccmE -> Cytochrome complex assembly
yjdC, dipZ, cutA, msrA_1, dsbG, msrB_1, dipZ-2, dsbC_1, AJF74835.1, dsbD_1, bdbD, trxA_1 -> Mixed, incl. Thioredoxin-like domain, and Disulphide bond corrector protein DsbC
msrA_1, msrB_1, dipZ-2, AJF74835.1, dsbD_1, bdbD, trxA_1 -> Mixed, incl. Oxidoreductase activity, acting on a sulfur group of donors, disulfide as acceptor, and AhpC/TSA family
yjdC, dipZ, cutA, dsbG, dsbC_1 -> Thioredoxin-like domain, and Disulphide bond corrector protein DsbC
AJF75263.1, AJF73147.1, sigM, dsbD_2, bcp_2, AJF75291.1 -> Mixed, incl. RNA polymerase sigma-70 like, and Cytochrome C biogenesis protein transmembrane region
ybbN, bdhA_3, tesA, lolD_3, AJF72037.1 -> Mixed, incl. Tetratricopeptide repeat, and MacB, ATP-binding domain
